TRNA-queuosine biosynthesis in Tepidimonas fonticaldi

Class: tRNA modification. Proteins placed by automatic annotation (unreviewed entries).

Member: preQ1 synthase (EC 1.7.1.13). Genes: queF (A9O67_09580, A0A1A6DTN1)
  7-aminomethyl-7-carbaguanine + 2 NADP(+) = 7-cyano-7-carbaguanine + 2 NADPH + 3 H(+) [RHEA:13409]
Member: tRNA-guanosine(34) preQ1 transglycosylase (EC 2.4.2.29). Genes: tgt (A9O67_03380, A0A1A6DWU2)
  7-aminomethyl-7-carbaguanine + guanosine(34) in tRNA = 7-aminomethyl-7-carbaguanosine(34) in tRNA + guanine [RHEA:24104]
Member: S-adenosylmethionine:tRNA ribosyltransferase-isomerase (EC 2.4.99.17). Genes: queA (A9O67_03395, A0A1A6DWB9)
  7-aminomethyl-7-carbaguanosine(34) in tRNA + S-adenosyl-L-methionine = epoxyqueuosine(34) in tRNA + adenine + L-methionine + 2 H(+) [RHEA:32155]
Member: epoxyqueuosine reductase (EC 1.17.99.6). Genes: queG (A9O67_10105, A0A1A6DSL5)
  epoxyqueuosine(34) in tRNA + AH2 = queuosine(34) in tRNA + A + H2O [RHEA:32159]
